# Starch and sucrose metabolism - Leucobacter luti
KEGG pathway llut00500
Organism: Leucobacter luti (Prokaryotes > Bacteria > Actinomycetota > Leucobacter)
Derived from the reference map by orthology, which does not show that the pathway is active here.
Class: Metabolism > Carbohydrate metabolism

## Reactions
* D-Glucose 1-phosphate => UDP-glucose. UTP + D-Glucose 1-phosphate <=> Diphosphate + UDP-glucose (R00289, EC 2.7.7.9). Catalysed by UTP--glucose-1-phosphate uridylyltransferase: K1X41_11935.
* D-Glucose 1-phosphate <=> D-Glucose 6-phosphate (R08639, EC 5.4.2.2). Catalysed by phosphoglucomutase: pgm (K1X41_10995).
* D-Glucose => D-Glucose 6-phosphate. ATP + D-Glucose <=> ADP + D-Glucose 6-phosphate (R00299, EC 2.7.1.2). Catalysed by glucokinase: K1X41_07350.
* D-Glucose 6-phosphate <=> D-Fructose 6-phosphate (R00771, EC 5.3.1.9). Catalysed by glucose-6-phosphate isomerase: K1X41_01745.
